# RNA processing > organelle machinery > post-transcriptional gene expression regulation > mitochondrial transcript stability factor (MTSF1)

Organism: Sequoiadendron giganteum
Source: MapMan bin assignment (PLAZA 5.0)

Genes assigned to this bin (1):
- SEGI_08126

Identifier: 16.11.5.7
Parent bin: RNA processing > organelle machinery > post-transcriptional gene expression regulation
